Lipopolysaccharide biosynthesis in Sulfurimonas denitrificans DSM 1251

Class: Bacterial outer membrane biogenesis. Proteins placed by automatic annotation (unreviewed entries).

Member: 3-deoxy-8-phosphooctulonate synthase (EC 2.5.1.55). Genes: kdsA (Suden_0401, Q30TJ9)
  D-arabinose 5-phosphate + phosphoenolpyruvate + H2O = 3-deoxy-alpha-D-manno-2-octulosonate-8-phosphate + phosphate [RHEA:14053]
